D-ribose degradation in Ruoffia halotolerans

Class: Carbohydrate metabolism. Proteins placed by automatic annotation (unreviewed entries).

Sub-pathway: D-ribose 5-phosphate from beta-D-ribopyranose
Step 2 of 2: ribokinase (EC 2.7.1.15). Genes: rbsK (HW423_05215, A0A839A5J4)
  D-ribose + ATP = D-ribose 5-phosphate + ADP + H(+) [RHEA:13697]
